MapMan bin: RNA biosynthesis > transcriptional regulation > B3  transcription factor superfamily > transcription factor (RAV/NGATHA)
Species: Arabidopsis thaliana
Database: MapMan bin assignment (MapMan store resource 532)
Identifier: 15.5.5.3
Parent bin: RNA biosynthesis > transcriptional regulation > B3  transcription factor superfamily

Genes assigned to this bin (13):
- ABS2 (AP2/B3-like transcriptional factor family protein)
- AT1G50680 (AP2/B3 transcription factor family protein)
- AT1G51120 (AP2/B3 transcription factor family protein)
- AT3G11580 (AP2/B3-like transcriptional factor family protein)
- DPA4 (AP2/B3-like transcriptional factor family protein)
- EDF3 (ethylene response DNA binding factor 3)
- NGA1 (AP2/B3-like transcriptional factor family protein)
- NGA2 (AP2/B3-like transcriptional factor family protein)
- NGA3 (AP2/B3-like transcriptional factor family protein)
- NGA4 (AP2/B3-like transcriptional factor family protein)
- RAV1 (uncharacterized protein)
- RAV2 (uncharacterized protein)
- TEM1 (AP2/B3 transcription factor family protein)
